Organism: Mycolicibacterium fallax. Proteins placed by automatic annotation (unreviewed entries).

Sub-pathway: phenylpyruvate from prephenate
Step 1 of 1: prephenate dehydratase (EC 4.2.1.51). Genes: pheA (AWC04_00650, A0A1X1QVQ6)
  prephenate + H(+) = 3-phenylpyruvate + CO2 + H2O [RHEA:21648]

Pathway: L-phenylalanine biosynthesis (amino-acid biosynthesis) in Mycolicibacterium fallax.
